Organism: Homo sapiens
Evidence: text mining, prediction, high-throughput screens or automatic expansion of pathway diagrams; not curated as such by hand

Text-mined or predicted regulation:
- Transcription factors without a cited paper, each regulates transcription of [this gene product]: CEBPA, CTCF, EGR1, FOS, FOXA1, HNF4A, SOX2, STAT1, TAL1, TP53 [PAZAR, DoRothEA confidence D]; GATA2 [ARACNe-GTEx, PAZAR, DoRothEA confidence D]; NR3C1 [ENCODE-proximal]

Target: HRCT1
Identifier: Q6UXD1
Protein name: Histidine-rich carboxyl terminus protein 1